# RNA processing > organelle machinery > RNA modification > C-to-U RNA editing > PPR-type RNA editing factor activities

Organism: Calamus simplicifolius
Source: MapMan bin assignment (PLAZA 5.0)

RNA processing > organelle machinery > RNA modification > C-to-U RNA editing > PPR-type RNA editing factor activities > RNA editing factor (SLO1) (1):
CALSI_Maker00041950

RNA processing > organelle machinery > RNA modification > C-to-U RNA editing > PPR-type RNA editing factor activities > RNA editing factor (MEF14) (3):
CALSI_Maker00016651, CALSI_Maker00025126, CALSI_Maker00037134

RNA processing > organelle machinery > RNA modification > C-to-U RNA editing > PPR-type RNA editing factor activities > RNA editing factor (MEF19) (1):
CALSI_Maker00043240

RNA processing > organelle machinery > RNA modification > C-to-U RNA editing > PPR-type RNA editing factor activities > RNA editing factor (MEF20) (2):
CALSI_Maker00025153, CALSI_Maker00043871

RNA processing > organelle machinery > RNA modification > C-to-U RNA editing > PPR-type RNA editing factor activities > RNA editing factor (MEF22) (1):
CALSI_Maker00029333

RNA processing > organelle machinery > RNA modification > C-to-U RNA editing > PPR-type RNA editing factor activities > RNA editing factor (DYW2) (2):
CALSI_Maker00047052, CALSI_Maker00014365

RNA processing > organelle machinery > RNA modification > C-to-U RNA editing > PPR-type RNA editing factor activities > RNA editing factor (POCO) (3):
CALSI_Maker00021814, CALSI_Maker00042677, CALSI_Maker00046892

RNA processing > organelle machinery > RNA modification > C-to-U RNA editing > PPR-type RNA editing factor activities > RNA editing factor (MEF37) (7):
CALSI_Maker00002728, CALSI_Maker00013997, CALSI_Maker00029069, CALSI_Maker00030634, CALSI_Maker00035519, CALSI_Maker00036188, CALSI_Maker00041792

RNA processing > organelle machinery > RNA modification > C-to-U RNA editing > PPR-type RNA editing factor activities > RNA editing factor (MEF29) (1):
CALSI_Maker00005973

RNA processing > organelle machinery > RNA modification > C-to-U RNA editing > PPR-type RNA editing factor activities > RNA editing factor (REME1) (1):
CALSI_Maker00001450

RNA processing > organelle machinery > RNA modification > C-to-U RNA editing > PPR-type RNA editing factor activities > RNA editing factor (REME2/PGL1) (2):
CALSI_Maker00010207 CALSI_Maker00039245

RNA processing > organelle machinery > RNA modification > C-to-U RNA editing > PPR-type RNA editing factor activities > RNA editing factor (MEF35) (1):
CALSI_Maker00022552

RNA processing > organelle machinery > RNA modification > C-to-U RNA editing > PPR-type RNA editing factor activities > RNA editing factor (OTP72) (4):
CALSI_Maker00018851, CALSI_Maker00018852, CALSI_Maker00028103, CALSI_Maker00040060

RNA processing > organelle machinery > RNA modification > C-to-U RNA editing > PPR-type RNA editing factor activities > RNA editing factor (OTP71) (1):
CALSI_Maker00014690

RNA processing > organelle machinery > RNA modification > C-to-U RNA editing > PPR-type RNA editing factor activities > RNA editing factor (OTP87) (1):
CALSI_Maker00039701

RNA processing > organelle machinery > RNA modification > C-to-U RNA editing > PPR-type RNA editing factor activities > RNA editing factor (MEF32) (1):
CALSI_Maker00011981

RNA processing > organelle machinery > RNA modification > C-to-U RNA editing > PPR-type RNA editing factor activities > RNA editing factor (MEF1) (1):
CALSI_Maker00030204

RNA processing > organelle machinery > RNA modification > C-to-U RNA editing > PPR-type RNA editing factor activities > RNA editing factor (SLG1) (1):
CALSI_Maker00028262

RNA processing > organelle machinery > RNA modification > C-to-U RNA editing > PPR-type RNA editing factor activities > RNA editing factor (DYW7) (1):
CALSI_Maker00020363

RNA processing > organelle machinery > RNA modification > C-to-U RNA editing > PPR-type RNA editing factor activities > RNA editing factor (SLO4) (1):
CALSI_Maker00006371

RNA processing > organelle machinery > RNA modification > C-to-U RNA editing > PPR-type RNA editing factor activities > RNA editing factor (SEL1/PDM1) (2):
CALSI_Maker00047965, CALSI_Maker00000970

RNA processing > organelle machinery > RNA modification > C-to-U RNA editing > PPR-type RNA editing factor activities > RNA editing factor (CLB19) (1):
CALSI_Maker00019923

RNA processing > organelle machinery > RNA modification > C-to-U RNA editing > PPR-type RNA editing factor activities > RNA editing factor (ECB2/VAC1) (1):
CALSI_Maker00043376

RNA processing > organelle machinery > RNA modification > C-to-U RNA editing > PPR-type RNA editing factor activities > RNA editing factor (AEF1) (2):
CALSI_Maker00019586, CALSI_Maker00026606

RNA processing > organelle machinery > RNA modification > C-to-U RNA editing > PPR-type RNA editing factor activities > RNA editing factor (CRR21) (1):
CALSI_Maker00017862

RNA processing > organelle machinery > RNA modification > C-to-U RNA editing > PPR-type RNA editing factor activities > RNA editing factor (ELI1) (1):
CALSI_Maker00044631

RNA processing > organelle machinery > RNA modification > C-to-U RNA editing > PPR-type RNA editing factor activities > RNA editing factor (MEF7) (1):
CALSI_Maker00037907

RNA processing > organelle machinery > RNA modification > C-to-U RNA editing > PPR-type RNA editing factor activities > RNA editing factor (OTP85) (1):
CALSI_Maker00023378

RNA processing > organelle machinery > RNA modification > C-to-U RNA editing > PPR-type RNA editing factor activities > RNA editing factor (ECD1) (1):
CALSI_Maker00014020

RNA processing > organelle machinery > RNA modification > C-to-U RNA editing > PPR-type RNA editing factor activities > RNA editing factor (CRR4) (1):
CALSI_Maker00039063

RNA processing > organelle machinery > RNA modification > C-to-U RNA editing > PPR-type RNA editing factor activities > RNA editing factor (OTP90) (1):
CALSI_Maker00046142

RNA processing > organelle machinery > RNA modification > C-to-U RNA editing > PPR-type RNA editing factor activities > RNA editing factor (PPME) (1):
CALSI_Maker00015385

RNA processing > organelle machinery > RNA modification > C-to-U RNA editing > PPR-type RNA editing factor activities > RNA editing factor (DOT4) (2):
CALSI_Maker00006169, CALSI_Maker00028332

RNA processing > organelle machinery > RNA modification > C-to-U RNA editing > PPR-type RNA editing factor activities > RNA editing factor (MEF8-group) (1):
CALSI_Maker00014365

RNA processing > organelle machinery > RNA modification > C-to-U RNA editing > PPR-type RNA editing factor activities > RNA editing factor (PDM2) (1):
CALSI_Maker00018893

RNA processing > organelle machinery > RNA modification > C-to-U RNA editing > PPR-type RNA editing factor activities > RNA editing factor (CWM1) (2):
CALSI_Maker00040277, CALSI_Maker00046339

RNA processing > organelle machinery > RNA modification > C-to-U RNA editing > PPR-type RNA editing factor activities > RNA editing factor (COD1) (1):
CALSI_Maker00036251

RNA processing > organelle machinery > RNA modification > C-to-U RNA editing > PPR-type RNA editing factor activities > RNA editing factor (PGN) (2):
CALSI_Maker00037819, CALSI_Maker00025848

RNA processing > organelle machinery > RNA modification > C-to-U RNA editing > PPR-type RNA editing factor activities > RNA editing factor (MEF9) (1):
CALSI_Maker00003398

RNA processing > organelle machinery > RNA modification > C-to-U RNA editing > PPR-type RNA editing factor activities > RNA editing factor (MEF10) (1):
CALSI_Maker00015994

RNA processing > organelle machinery > RNA modification > C-to-U RNA editing > PPR-type RNA editing factor activities > RNA editing factor (MEF11) (1):
CALSI_Maker00033471

Identifier: 16.11.3.3.4
Parent bin: RNA processing > organelle machinery > RNA modification > C-to-U RNA editing
Child terms with annotated genes: RNA processing > organelle machinery > RNA modification > C-to-U RNA editing > PPR-type RNA editing factor activities > RNA editing factor (SLO1) (1); RNA processing > organelle machinery > RNA modification > C-to-U RNA editing > PPR-type RNA editing factor activities > RNA editing factor (MEF14) (3); RNA processing > organelle machinery > RNA modification > C-to-U RNA editing > PPR-type RNA editing factor activities > RNA editing factor (MEF19) (1); RNA processing > organelle machinery > RNA modification > C-to-U RNA editing > PPR-type RNA editing factor activities > RNA editing factor (MEF20) (2); RNA processing > organelle machinery > RNA modification > C-to-U RNA editing > PPR-type RNA editing factor activities > RNA editing factor (MEF22) (1); RNA processing > organelle machinery > RNA modification > C-to-U RNA editing > PPR-type RNA editing factor activities > RNA editing factor (DYW2) (2); RNA processing > organelle machinery > RNA modification > C-to-U RNA editing > PPR-type RNA editing factor activities > RNA editing factor (POCO) (3); RNA processing > organelle machinery > RNA modification > C-to-U RNA editing > PPR-type RNA editing factor activities > RNA editing factor (MEF37) (7); RNA processing > organelle machinery > RNA modification > C-to-U RNA editing > PPR-type RNA editing factor activities > RNA editing factor (MEF29) (1); RNA processing > organelle machinery > RNA modification > C-to-U RNA editing > PPR-type RNA editing factor activities > RNA editing factor (REME1) (1); RNA processing > organelle machinery > RNA modification > C-to-U RNA editing > PPR-type RNA editing factor activities > RNA editing factor (REME2/PGL1) (2); RNA processing > organelle machinery > RNA modification > C-to-U RNA editing > PPR-type RNA editing factor activities > RNA editing factor (MEF35) (1); RNA processing > organelle machinery > RNA modification > C-to-U RNA editing > PPR-type RNA editing factor activities > RNA editing factor (OTP72) (4); RNA processing > organelle machinery > RNA modification > C-to-U RNA editing > PPR-type RNA editing factor activities > RNA editing factor (OTP71) (1); RNA processing > organelle machinery > RNA modification > C-to-U RNA editing > PPR-type RNA editing factor activities > RNA editing factor (OTP87) (1); RNA processing > organelle machinery > RNA modification > C-to-U RNA editing > PPR-type RNA editing factor activities > RNA editing factor (MEF32) (1); RNA processing > organelle machinery > RNA modification > C-to-U RNA editing > PPR-type RNA editing factor activities > RNA editing factor (MEF1) (1); RNA processing > organelle machinery > RNA modification > C-to-U RNA editing > PPR-type RNA editing factor activities > RNA editing factor (SLG1) (1); RNA processing > organelle machinery > RNA modification > C-to-U RNA editing > PPR-type RNA editing factor activities > RNA editing factor (DYW7) (1); RNA processing > organelle machinery > RNA modification > C-to-U RNA editing > PPR-type RNA editing factor activities > RNA editing factor (SLO4) (1); RNA processing > organelle machinery > RNA modification > C-to-U RNA editing > PPR-type RNA editing factor activities > RNA editing factor (SEL1/PDM1) (2); RNA processing > organelle machinery > RNA modification > C-to-U RNA editing > PPR-type RNA editing factor activities > RNA editing factor (CLB19) (1); RNA processing > organelle machinery > RNA modification > C-to-U RNA editing > PPR-type RNA editing factor activities > RNA editing factor (ECB2/VAC1) (1); RNA processing > organelle machinery > RNA modification > C-to-U RNA editing > PPR-type RNA editing factor activities > RNA editing factor (AEF1) (2); RNA processing > organelle machinery > RNA modification > C-to-U RNA editing > PPR-type RNA editing factor activities > RNA editing factor (CRR21) (1); RNA processing > organelle machinery > RNA modification > C-to-U RNA editing > PPR-type RNA editing factor activities > RNA editing factor (ELI1) (1); RNA processing > organelle machinery > RNA modification > C-to-U RNA editing > PPR-type RNA editing factor activities > RNA editing factor (MEF7) (1); RNA processing > organelle machinery > RNA modification > C-to-U RNA editing > PPR-type RNA editing factor activities > RNA editing factor (OTP85) (1); RNA processing > organelle machinery > RNA modification > C-to-U RNA editing > PPR-type RNA editing factor activities > RNA editing factor (ECD1) (1); RNA processing > organelle machinery > RNA modification > C-to-U RNA editing > PPR-type RNA editing factor activities > RNA editing factor (CRR4) (1); RNA processing > organelle machinery > RNA modification > C-to-U RNA editing > PPR-type RNA editing factor activities > RNA editing factor (OTP90) (1); RNA processing > organelle machinery > RNA modification > C-to-U RNA editing > PPR-type RNA editing factor activities > RNA editing factor (PPME) (1); RNA processing > organelle machinery > RNA modification > C-to-U RNA editing > PPR-type RNA editing factor activities > RNA editing factor (DOT4) (2); RNA processing > organelle machinery > RNA modification > C-to-U RNA editing > PPR-type RNA editing factor activities > RNA editing factor (MEF8-group) (1); RNA processing > organelle machinery > RNA modification > C-to-U RNA editing > PPR-type RNA editing factor activities > RNA editing factor (PDM2) (1); RNA processing > organelle machinery > RNA modification > C-to-U RNA editing > PPR-type RNA editing factor activities > RNA editing factor (CWM1) (2); RNA processing > organelle machinery > RNA modification > C-to-U RNA editing > PPR-type RNA editing factor activities > RNA editing factor (COD1) (1); RNA processing > organelle machinery > RNA modification > C-to-U RNA editing > PPR-type RNA editing factor activities > RNA editing factor (PGN) (2); RNA processing > organelle machinery > RNA modification > C-to-U RNA editing > PPR-type RNA editing factor activities > RNA editing factor (MEF9) (1); RNA processing > organelle machinery > RNA modification > C-to-U RNA editing > PPR-type RNA editing factor activities > RNA editing factor (MEF10) (1); RNA processing > organelle machinery > RNA modification > C-to-U RNA editing > PPR-type RNA editing factor activities > RNA editing factor (MEF11) (1)
